A KEGG organism pathway
Organism: Natronosporangium hydrolyticum (Prokaryotes > Bacteria > Actinomycetota > Natronosporangium)
The steps and any description are KEGG's general ones. This genome's genes are matched to them by orthology.
Only part of this genome's gene assignments is listed here.

Genes:
JQS43_05015: 16S ribosomal RNA [K01977]
rplA (JQS43_03900): large subunit ribosomal protein L1 [K02863]
rplJ (JQS43_03905): large subunit ribosomal protein L10 [K02864]
rplK (JQS43_03895): large subunit ribosomal protein L11 [K02867]
rplN (JQS43_04010): large subunit ribosomal protein L14 [K02874]
rplO (JQS43_04055): large subunit ribosomal protein L15 [K02876]
rplP (JQS43_03995): large subunit ribosomal protein L16 [K02878]
rplQ (JQS43_04110): large subunit ribosomal protein L17 [K02879]
rplR (JQS43_04040): large subunit ribosomal protein L18 [K02881]
rplT (JQS43_12410): large subunit ribosomal protein L20 [K02887]
rplU (JQS43_07155): large subunit ribosomal protein L21 [K02888]
rplV (JQS43_03985): large subunit ribosomal protein L22 [K02890]
rplW (JQS43_03970): large subunit ribosomal protein L23 [K02892]
rplX (JQS43_04015): large subunit ribosomal protein L24 [K02895]
JQS43_03575: 50S ribosomal protein L25/general stress protein Ctc [K02897]
rpmA (JQS43_07160): large subunit ribosomal protein L27 [K02899]
rplC (JQS43_03960): large subunit ribosomal protein L3 [K02906]
rpmD (JQS43_04050): large subunit ribosomal protein L30 [K02907]
rpmF (JQS43_01780): large subunit ribosomal protein L32 [K02911]
rpmF (JQS43_03060): large subunit ribosomal protein L32 [K02911]
rpmF (JQS43_18480): large subunit ribosomal protein L32 [K02911]
rpmG (JQS43_03865): large subunit ribosomal protein L33 [K02913]
rpmG (JQS43_16425): large subunit ribosomal protein L33 [K02913]
rpmH (JQS43_25885): large subunit ribosomal protein L34 [K02914]
rpmI (JQS43_12405): large subunit ribosomal protein L35 [K02916]
rpmJ (JQS43_04085): large subunit ribosomal protein L36 [K02919]
rplD (JQS43_03965): large subunit ribosomal protein L4 [K02926]
rplE (JQS43_04020): large subunit ribosomal protein L5 [K02931]
rplL (JQS43_03910): large subunit ribosomal protein L7/L12 [K02935]
rplI (JQS43_25680): large subunit ribosomal protein L9 [K02939]
rpsA (JQS43_14915): small subunit ribosomal protein S1 [K02945]
rpsK (JQS43_04095): small subunit ribosomal protein S11 [K02948]
rpsM (JQS43_04090): small subunit ribosomal protein S13 [K02952]
rpsO (JQS43_17985): small subunit ribosomal protein S15 [K02956]
rpsP (JQS43_18260): small subunit ribosomal protein S16 [K02959]
rpsQ (JQS43_04005): small subunit ribosomal protein S17 [K02961]
rpsS (JQS43_03980): small subunit ribosomal protein S19 [K02965]
rpsB (JQS43_18175): small subunit ribosomal protein S2 [K02967]
rpsC (JQS43_03990): small subunit ribosomal protein S3 [K02982]
rpsD (JQS43_04100): small subunit ribosomal protein S4 [K02986]
rpsD (JQS43_20115): small subunit ribosomal protein S4 [K02986]
rpsE (JQS43_04045): small subunit ribosomal protein S5 [K02988]
rpsF (JQS43_25695): small subunit ribosomal protein S6 [K02990]
rpsG (JQS43_03940): small subunit ribosomal protein S7 [K02992]
rpsH (JQS43_04030): small subunit ribosomal protein S8 [K02994]
rpsI (JQS43_04205): small subunit ribosomal protein S9 [K02996]

Name of this pathway: Ribosome - Natronosporangium hydrolyticum
KEGG pathway nhy03010
Class: Genetic Information Processing > Translation
